LPS lipid A biosynthesis in Desulfococcus multivorans DSM 2059

Class: Bacterial outer membrane biogenesis. Proteins placed by automatic annotation (unreviewed entries).

Member: UDP-3-O-(3-hydroxymyristoyl)glucosamine N-acyltransferase (EC 2.3.1.191). Genes: lpxD (dsmv_3140, S7TF43)
  a UDP-3-O-[(3R)-3-hydroxyacyl]-alpha-D-glucosamine + a (3R)-hydroxyacyl-[ACP] = a UDP-2-N,3-O-bis[(3R)-3-hydroxyacyl]-alpha-D-glucosamine + holo-[ACP] + H(+) [RHEA:53836]
Member: lipid-A-disaccharide synthase (EC 2.4.1.182). Genes: lpxB (dsmv_3144, S7TFG7)
  a lipid X + a UDP-2-N,3-O-bis[(3R)-3-hydroxyacyl]-alpha-D-glucosamine = a lipid A disaccharide + UDP + H(+) [RHEA:67828]
